# Protein modification > phosphorylation > TKL protein kinase superfamily > protein kinase (LRK10-1-like)

Organism: Tripterygium wilfordii
Source: MapMan bin assignment (PLAZA 5.0)

Genes assigned to this bin (7):
- TWI36G1329
- TWI77G0678
- TWI60G0982
- TWI75G1721
- TWI74G0852
- TWI81G0188
- TWI31G0956

Identifier: 18.4.1.20
Parent bin: Protein modification > phosphorylation > TKL protein kinase superfamily
